A KEGG organism pathway
Organism: Wujia chipingensis (Prokaryotes > Bacteria > Clostridia > Wujia)
Projected from a reference pathway through KEGG orthologs, so not all of it need apply to this organism.

Reaction sequence 1
1. Oxaloacetate + Acetyl-CoA <=> Citrate. Citrate + CoA <=> Acetyl-CoA + H2O + Oxaloacetate (R00351, EC 2.3.3.1, 2.3.3.3). Catalysed by citrate synthase: H9Q76_01885, H9Q76_04470; citrate (Re)-synthase: H9Q76_12100.
2. Citrate <=> Isocitrate. Citrate <=> cis-Aconitate + H2O (R01325, EC 4.2.1.3). Catalysed by aconitate hydratase: H9Q76_03285. Then: Isocitrate <=> cis-Aconitate + H2O (R01900, EC 4.2.1.3). Catalysed by aconitate hydratase: H9Q76_03285. Alternatively: Citrate <=> Isocitrate (R01324, EC 4.2.1.3). Catalysed by aconitate hydratase: H9Q76_03285.
3. Isocitrate => 2-Oxoglutarate. Isocitrate + NADP+ <=> Oxalosuccinate + NADPH + H+ (R01899, EC 1.1.1.42). Catalysed by isocitrate dehydrogenase: H9Q76_06945. Then: Oxalosuccinate <=> 2-Oxoglutarate + CO2 (R00268, EC 1.1.1.42). Catalysed by isocitrate dehydrogenase: H9Q76_06945. Alternatively: Isocitrate + NADP+ <=> 2-Oxoglutarate + CO2 + NADPH + H+ (R00267, EC 1.1.1.42). Catalysed by isocitrate dehydrogenase: H9Q76_06945.

Further reactions
- Fumarate <=> (S)-Malate. (S)-Malate <=> Fumarate + H2O (R01082, EC 4.2.1.2). Catalysed by fumarate hydratase subunit alpha: H9Q76_00445; fumarate hydratase subunit beta: H9Q76_00455.
- Pyruvate <=> Acetyl-CoA. 2 Reduced ferredoxin + Acetyl-CoA + CO2 + 2 H+ <=> 2 Oxidized ferredoxin + Pyruvate + CoA (R01196, EC 1.2.7.1). Catalysed by pyruvate ferredoxin oxidoreductase alpha subunit: porA (H9Q76_03260); pyruvate ferredoxin oxidoreductase beta subunit: H9Q76_03255; pyruvate ferredoxin oxidoreductase delta subunit: H9Q76_03265; pyruvate ferredoxin oxidoreductase gamma subunit: H9Q76_03270.
- Oxaloacetate => Phosphoenolpyruvate. ATP + Oxaloacetate <=> ADP + Phosphoenolpyruvate + CO2 (R00341, EC 4.1.1.49). Catalysed by phosphoenolpyruvate carboxykinase (ATP): pckA (H9Q76_13320).

The pathway described above: Citrate cycle (TCA cycle) - Wujia chipingensis
KEGG pathway wcp00020
Class: Metabolism > Carbohydrate metabolism

Modules complete in this genome
- Citrate cycle, first carbon oxidation, oxaloacetate => 2-oxoglutarate (M00010)
- Pyruvate oxidation, pyruvate => acetyl-CoA (M00307)
